Membrane Lipid Metabolism in Mycobacterium thermoresistibile ATCC 19527
Subsystem of EMBL GEMs Mycobacterium thermoresistibile ATCC 19527, a genome-scale metabolic model of Mycobacterium thermoresistibile ATCC 19527. It holds 38 reactions and 32 genes.
The model file names no subsystems; reactions are grouped by the subsystem or pathway that their identifiers have in BiGG, VMH, KEGG or MetaCyc, so a group may be only a fragment of its pathway.

1. Acetyl-CoA acyltransferase (hexadecanoyl-CoA), (r)
   3-Oxooctadecanoyl-CoA + CoA <=> Acetyl-CoA + Palmitoyl-CoA (n-C16:0CoA)  (cytosol)
   Genes: WP_003924440.1 or WP_003926431.1 or WP_003926722.1 or WP_003927278.1

2. Acetyl-CoA C-acetyltransferase, EC 2.3.1.9
   2 Acetyl-CoA <=> Acetoacetyl-CoA + CoA  (cytosol)
   Genes: WP_003924038.1 or WP_003924440.1 or WP_003926067.1 or WP_003926108.1 or WP_003926431.1 or WP_003926722.1 or WP_003927266.1 or WP_003927278.1 or WP_040545946.1

3. 3-ketoacyl-CoA thiolase, EC 2.3.1.9
   Acetoacetyl-CoA + CoA => 2 Acetyl-CoA  (cytosol)
   Genes: WP_003924440.1 or WP_003926722.1

4. Acetyl-CoA C-acyltransferase (butanoyl-CoA) (r), EC 2.3.1.9
   Acetyl-CoA + Butanoyl-CoA <=> 3-Oxohexanoyl-CoA + CoA  (cytosol)
   Genes: WP_003924038.1 or WP_003924440.1 or WP_003926431.1 or WP_003926722.1 or WP_003927278.1

5. Acetyl-CoA C-acyltransferase (hexanoyl-CoA) (r), EC 2.3.1.9
   Acetyl-CoA + Hexanoyl-CoA (n-C6:0CoA) <=> 3-Oxooctanoyl-CoA + CoA  (cytosol)
   Genes: WP_003924038.1 or WP_003924440.1 or WP_003926431.1 or WP_003926722.1 or WP_003927278.1

6. Acetyl-CoA C-acyltransferase (octanoyl-CoA) (r), EC 2.3.1.9
   Acetyl-CoA + Octanoyl-CoA (n-C8:0CoA) <=> 3-Oxodecanoyl-CoA + CoA  (cytosol)
   Genes: WP_003924038.1 or WP_003924440.1 or WP_003926431.1 or WP_003926722.1 or WP_003927278.1

7. Acetyl-CoA C-acyltransferase (dodecanoyl-CoA) (r), EC 2.3.1.9
   Acetyl-CoA + Dodecanoyl-CoA (n-C12:0CoA) <=> 3-Oxotetradecanoyl-CoA + CoA  (cytosol)
   Genes: WP_003924038.1 or WP_003924440.1 or WP_003926431.1 or WP_003926722.1 or WP_003927278.1

8. Acetyl-CoA C-acyltransferase (tetradecanoyl-CoA) (r), EC 2.3.1.9
   Acetyl-CoA + Tetradecanoyl-CoA (n-C14:0CoA) <=> 3-Oxohexadecanoyl-CoA + CoA  (cytosol)
   Genes: WP_003924038.1 or WP_003924440.1 or WP_003926431.1 or WP_003926722.1 or WP_003927278.1

9. Acetyl-CoA carboxylase, EC 6.4.1.2
   Acetyl-CoA + ATP + Bicarbonate => ADP + H+ + Malonyl-CoA + Phosphate  (cytosol)
   Genes: (WP_003924824.1 and WP_003927953.1) or (WP_003925798.1 and WP_040548634.1) or (WP_003928010.1 and WP_040548634.1)

10. Malonyl-CoA-ACP transacylase, EC 2.3.1.86
   Acyl carrier protein + Malonyl-CoA <=> CoA + Malonyl-[acyl-carrier protein]  (cytosol)
   Genes: WP_040546324.1

11. Acyl-CoA dehydrogenase (hexadecanoyl-CoA), EC 1.3.99.3
   FAD + Palmitoyl-CoA (n-C16:0CoA) <=> FADH2 + Trans-Hexadec-2-enoyl-CoA  (cytosol)
   Genes: WP_003924471.1 or WP_003925922.1 or WP_003927324.1 or WP_003927911.1 or WP_040546671.1 or WP_040548025.1

12. 3-cis-2-trans-enoyl-CoA isomerase, EC 5.3.3.8
   Hexadecenoyl-CoA (n-C16:1CoA) <=> Trans-Hexadec-2-enoyl-CoA  (cytosol)
   Genes: WP_003925775.1 or WP_003926972.1 or WP_003927261.1 or WP_003927593.1 or WP_003927846.1 or WP_040545981.1 or WP_050811912.1

13. 3-hydroxyacyl-CoA dehydratase (3-hydroxyhexadecanoyl-CoA), EC 4.2.1.74
   (S)-3-Hydroxyhexadecanoyl-CoA <=> H2O + Trans-Hexadec-2-enoyl-CoA  (cytosol)
   Genes: WP_003924041.1 or WP_003925775.1 or WP_003926326.1 or WP_003926972.1 or WP_003927261.1 or WP_003927593.1 or WP_003927846.1 or WP_040545981.1 or WP_050811912.1

14. Acyl-CoA dehydrogenase (butanoyl-CoA), EC 1.3.99.3
   Butanoyl-CoA + FAD <=> Crotonoyl-CoA + FADH2  (cytosol)
   Genes: WP_003924471.1 or WP_003924563.1 or WP_003925922.1 or WP_003927324.1 or WP_003927911.1 or WP_040546671.1 or WP_040548025.1

15. 3-hydroxyacyl-CoA dehydratase (3-hydroxybutanoyl-CoA), EC 4.2.1.55
   (S)-3-Hydroxybutanoyl-CoA <=> Crotonoyl-CoA + H2O  (cytosol)
   Genes: WP_003924041.1 or WP_003925775.1 or WP_003926972.1 or WP_003927261.1 or WP_003927593.1 or WP_003927846.1 or WP_040545981.1 or WP_050811912.1

16. Acyl-CoA dehydrogenase (hexanoyl-CoA), EC 1.3.99.3
   FAD + Hexanoyl-CoA (n-C6:0CoA) <=> FADH2 + Trans-Hex-2-enoyl-CoA  (cytosol)
   Genes: WP_003924471.1 or WP_003924563.1 or WP_003925922.1 or WP_003927324.1 or WP_003927911.1 or WP_040546671.1 or WP_040548025.1

17. 3-hydroxyacyl-CoA dehydratase (3-hydroxyhexanoyl-CoA), EC 4.2.1.74
   (S)-3-Hydroxyhexanoyl-CoA <=> H2O + Trans-Hex-2-enoyl-CoA  (cytosol)
   Genes: WP_003924041.1 or WP_003925775.1 or WP_003926326.1 or WP_003926972.1 or WP_003927261.1 or WP_003927593.1 or WP_003927846.1 or WP_040545981.1 or WP_050811912.1

18. Acyl-CoA dehydrogenase (octanoyl-CoA), EC 1.3.99.3
   FAD + Octanoyl-CoA (n-C8:0CoA) <=> FADH2 + Trans-Oct-2-enoyl-CoA  (cytosol)
   Genes: WP_003924471.1 or WP_003925922.1 or WP_003927324.1 or WP_003927911.1 or WP_040546671.1 or WP_040548025.1

19. 3-hydroxyacyl-CoA dehydratase (3-hydroxyoctanoyl-CoA), EC 4.2.1.74
   (S)-3-Hydroxyoctanoyl-CoA <=> H2O + Trans-Oct-2-enoyl-CoA  (cytosol)
   Genes: WP_003924041.1 or WP_003925775.1 or WP_003926326.1 or WP_003926972.1 or WP_003927261.1 or WP_003927593.1 or WP_003927846.1 or WP_040545981.1 or WP_050811912.1

20. Acyl-CoA dehydrogenase (dodecanoyl-CoA), EC 1.3.99.3
   Dodecanoyl-CoA (n-C12:0CoA) + FAD => Trans-Dodec-2-enoyl-CoA + FADH2  (cytosol)
   Genes: WP_003924471.1 or WP_003925922.1 or WP_003927324.1 or WP_003927911.1 or WP_040546671.1 or WP_040548025.1

21. 3-hydroxyacyl-CoA dehydratase (3-hydroxydodecanoyl-CoA), EC 4.2.1.74
   (S)-3-Hydroxydodecanoyl-CoA <=> Trans-Dodec-2-enoyl-CoA + H2O  (cytosol)
   Genes: WP_003924041.1 or WP_003925775.1 or WP_003926972.1 or WP_003927261.1 or WP_003927593.1 or WP_003927846.1 or WP_040545981.1 or WP_050811912.1

22. Acyl-CoA dehydrogenase (tetradecanoyl-CoA), EC 1.3.99.3
   FAD + Tetradecanoyl-CoA (n-C14:0CoA) <=> FADH2 + Trans-Tetradec-2-enoyl-CoA  (cytosol)
   Genes: WP_003924471.1 or WP_003925922.1 or WP_003927324.1 or WP_003927911.1 or WP_040546671.1 or WP_040548025.1

23. 3-cis-2-trans-enoyl-CoA isomerase, EC 5.3.3.8
   Tetradecenoyl-CoA (n-C14:1CoA) <=> Trans-Tetradec-2-enoyl-CoA  (cytosol)
   Genes: WP_003925775.1 or WP_003926972.1 or WP_003927261.1 or WP_003927593.1 or WP_003927846.1 or WP_040545981.1 or WP_050811912.1

24. 3-hydroxyacyl-CoA dehydratase (3-hydroxytetradecanoyl-CoA), EC 4.2.1.74
   (S)-3-Hydroxytetradecanoyl-CoA <=> H2O + Trans-Tetradec-2-enoyl-CoA  (cytosol)
   Genes: WP_003924041.1 or WP_003925775.1 or WP_003926326.1 or WP_003926972.1 or WP_003927261.1 or WP_003927593.1 or WP_003927846.1 or WP_040545981.1 or WP_050811912.1

25. Acyl-CoA dehydrogenase (octadecanoyl-CoA)
   FAD + Stearoyl-CoA (n-C18:0CoA) <=> FADH2 + Trans-Octadec-2-enoyl-CoA  (cytosol)
   Genes: WP_003924471.1 or WP_003925922.1 or WP_003927324.1 or WP_003927911.1 or WP_040546671.1 or WP_040548025.1

26. 3-cis-2-trans-enoyl-CoA isomerase, EC 5.3.3.8
   Octadecenoyl-CoA (n-C18:1CoA) <=> Trans-Octadec-2-enoyl-CoA  (cytosol)
   Genes: WP_003925775.1 or WP_003926972.1 or WP_003927261.1 or WP_003927593.1 or WP_003927846.1 or WP_040545981.1 or WP_050811912.1

27. 3-hydroxyacyl-CoA dehydratase (3-hydroxyoctadecanoyl-CoA), EC 4.2.1.134
   (S)-3-Hydroxyoctadecanoyl-CoA <=> H2O + Trans-Octadec-2-enoyl-CoA  (cytosol)
   Genes: WP_003925775.1 or WP_003926972.1 or WP_003927261.1 or WP_003927593.1 or WP_003927846.1 or WP_040545981.1 or WP_050811912.1

28. 3-hydroxyacyl-CoA dehydratase (3-hydroxydecanoyl-CoA), EC 4.2.1.74
   (S)-3-Hydroxydecanoyl-CoA <=> Trans-Dec-2-enoyl-CoA + H2O  (cytosol)
   Genes: WP_003924041.1 or WP_003925775.1 or WP_003926326.1 or WP_003926972.1 or WP_003927261.1 or WP_003927593.1 or WP_003927846.1 or WP_040545981.1 or WP_050811912.1

29. Acyl-CoA dehydrogenase (decanoyl-CoA), EC 1.3.99.3
   Decanoyl-CoA (n-C10:0CoA) + FAD <=> Trans-Dec-2-enoyl-CoA + FADH2  (cytosol)
   Genes: WP_003924471.1 or WP_003925922.1 or WP_003927324.1 or WP_003927911.1 or WP_040546671.1 or WP_040548025.1

30. 3-hydroxyacyl-CoA dehydrogenase (acetoacetyl-CoA), EC 1.1.1.35
   (S)-3-Hydroxybutanoyl-CoA + NAD+ => Acetoacetyl-CoA + H+ + NADH  (cytosol)
   Genes: WP_003926732.1

31. 3-hydroxyacyl-CoA dehydrogenase (3-oxohexanoyl-CoA), EC 1.1.1.35
   (S)-3-Hydroxyhexanoyl-CoA + NAD+ => 3-Oxohexanoyl-CoA + H+ + NADH  (cytosol)
   Genes: WP_003926732.1

32. 3-hydroxyacyl-CoA dehydrogenase (3-oxooctanoyl-CoA), EC 1.1.1.35
   (S)-3-Hydroxyoctanoyl-CoA + NAD+ => 3-Oxooctanoyl-CoA + H+ + NADH  (cytosol)
   Genes: WP_003926732.1

33. 3-hydroxyacyl-CoA dehydrogenase (3-oxodecanoyl-CoA), EC 1.1.1.35
   (S)-3-Hydroxydecanoyl-CoA + NAD+ => 3-Oxodecanoyl-CoA + H+ + NADH  (cytosol)
   Genes: WP_003926732.1

34. 3-hydroxyacyl-CoA dehydrogenase (3-oxododecanoyl-CoA), EC 1.1.1.35
   (S)-3-Hydroxydodecanoyl-CoA + NAD+ => 3-Oxododecanoyl-CoA + H+ + NADH  (cytosol)
   Genes: WP_003926732.1

35. Acetyl-CoA C-acyltransferase (decanoyl-CoA) (r), EC 2.3.1.9
   3-Oxododecanoyl-CoA + CoA => Acetyl-CoA + Decanoyl-CoA (n-C10:0CoA)  (cytosol)
   Genes: WP_003924038.1 or WP_003924440.1 or WP_003926431.1 or WP_003926722.1 or WP_003927278.1

36. 3-hydroxyacyl-CoA dehydrogenase (3-oxotetradecanoyl-CoA), EC 1.1.1.35
   (S)-3-Hydroxytetradecanoyl-CoA + NAD+ => 3-Oxotetradecanoyl-CoA + H+ + NADH  (cytosol)
   Genes: WP_003926732.1

37. 3-hydroxyacyl-CoA dehydrogenase (3-oxohexadecanoyl-CoA), EC 1.1.1.35
   (S)-3-Hydroxyhexadecanoyl-CoA + NAD+ => 3-Oxohexadecanoyl-CoA + H+ + NADH  (cytosol)
   Genes: WP_003926732.1

38. 3-hydroxyacyl-CoA dehydrogenase (3-oxooctadecanoyl-CoA), peroxisomal, EC 1.1.1.35
   3-Oxooctadecanoyl-CoA + H+ + NADH <=> (S)-3-Hydroxyoctadecanoyl-CoA + NAD+  (cytosol)

Genes: WP_003924038.1, WP_003924440.1, WP_003926067.1, WP_003926108.1, WP_003926431.1, WP_003926722.1, WP_003927266.1, WP_003927278.1, WP_040545946.1, WP_003924824.1, WP_003927953.1, WP_003925798.1, WP_040548634.1, WP_003928010.1, WP_003924471.1, WP_003924563.1, WP_003925922.1, WP_003927324.1, WP_003927911.1, WP_040546671.1, WP_040548025.1, WP_003925775.1, WP_003926972.1, WP_003927261.1, WP_003927593.1, WP_003927846.1, WP_040545981.1, WP_050811912.1, WP_003924041.1, WP_003926326.1, WP_003926732.1, WP_040546324.1